Cysteine biosynthesis in Arachidicoccus soli KIS59-12

Genome GCF_003600625.1 (Bacteroidota); 6 of 8 orthologous groups present.

- CysN, Sulfate adenylyltransferase large subunit (COG2895; EC 2.7.7.4): D6B99_RS13770 (WP_119989453.1, 413 aa)
- CysH, Phosphoadenylyl sulfate (PAPS) reductase (COG0175; EC 1.8.4.8): D6B99_RS13775 (WP_119989455.1, 302 aa), D6B99_RS13780 (WP_119989457.1, 234 aa)
- CysJ, Sulfite reductase alpha subunit (flavoprotein) (COG0369; EC 1.8.1.2): D6B99_RS13760 (WP_119989451.1, 568 aa)
- CysI, Sulfite reductase beta subunit (hemoprotein) (COG0155; EC 1.8.1.2): D6B99_RS13755 (WP_119989449.1, 551 aa)
- CysE, Serine acetyltransferase (COG1045; EC 2.3.1.30): D6B99_RS14575 (WP_119989745.1, 270 aa)
- CysK, Cysteine synthase (COG0031; EC 2.5.1.47): D6B99_RS04935 (WP_119985675.1, 451 aa), D6B99_RS07490 (WP_119986608.1, 351 aa), D6B99_RS14580 (WP_119989747.1, 290 aa)
Not found in this genome: MET3 (COG2046), CysC (COG0529)
